One subsystem of AGORA2 Dyadobacter beijingensis DSM 21582, a genome-scale metabolic model of Dyadobacter beijingensis DSM 21582, version 2.01: 30 reactions and 41 genes.

1. 6-phospho-beta-glucosidase, EC 3.2.1.86
   H2O + Salicin 6-phosphate → 2-(Hydroxymethyl)phenol + D-Glucose 6-phosphate  (cytosol)

2. alpha-D-Glucose 6-phosphate ketol-isomerase, EC 5.3.1.9
   D-Glucose 6-phosphate ⇌ beta-D-glucose 6-phosphate  (cytosol)
   Genes: g.29596.CDS.3370

3. beta-D-Glucose 6-phosphate ketol-isomerase, EC 5.3.1.9
   beta-D-glucose 6-phosphate ⇌ D-Fructose 6-phosphate  (cytosol)
   Genes: g.29596.CDS.3370

4. Phosphofructokinase, EC 2.7.1.11
   ATP + D-Fructose 6-phosphate → ADP + D-Fructose 1,6-bisphosphate + H+  (cytosol)
   Genes: 1121482.3.peg.204

5. Fructose-Bisphosphate Aldolase, EC 4.1.2.13
   D-Fructose 1,6-bisphosphate ⇌ Dihydroxyacetone phosphate + Glyceraldehyde 3-phosphate  (cytosol)
   Genes: 1121482.3.peg.4542 or 1121482.3.peg.659

6. Triose-Phosphate Isomerase, EC 5.3.1.1
   Dihydroxyacetone phosphate ⇌ Glyceraldehyde 3-phosphate  (cytosol)
   Genes: 1121482.3.peg.6113

7. Glyceraldehyde-3-Phosphate Dehydrogenase, EC 1.2.1.12, 1.2.1.59
   Glyceraldehyde 3-phosphate + NAD+ + phosphate ⇌ 3-Phospho-D-glyceroyl phosphate + H+ + NADH  (cytosol)
   Genes: 1121482.3.peg.3606 or 1121482.3.peg.852

8. Diphosphoglyceromutase, EC 5.4.2.4
   3-Phospho-D-glyceroyl phosphate ⇌ 2,3-bisphosphonato-D-glycerate(5-) + H+  (cytosol)
   Genes: g.29596.CDS.1330

9. D-Glyceraldehyde-3-phosphate:NADP+ oxidoreductase(phosphorylating), EC 1.2.1.13, 1.2.1.59
   Glyceraldehyde 3-phosphate + NADP+ + phosphate ⇌ 3-Phospho-D-glyceroyl phosphate + H+ + NADPH  (cytosol)
   Genes: 1121482.3.peg.852

10. Phosphoglycerate Kinase, EC 2.7.2.3
   3-Phospho-D-glycerate + ATP ⇌ 3-Phospho-D-glyceroyl phosphate + ADP  (cytosol)
   Genes: 1121482.3.peg.647

11. Fructose-Bisphosphatase, EC 3.1.3.11
   D-Fructose 1,6-bisphosphate + H2O → D-Fructose 6-phosphate + phosphate  (cytosol)
   Genes: 1121482.3.peg.1578

12. Glucose-6-Phosphate Isomerase, EC 5.3.1.9
   D-Glucose 6-phosphate ⇌ D-Fructose 6-phosphate  (cytosol)
   Genes: 1121482.3.peg.3398

13. phosphoglucomutase, EC 5.4.2.2
   beta D-Glucose 1-phosphate ⇌ beta-D-glucose 6-phosphate  (cytosol)
   Genes: (g.29596.CDS.701 or g.29596.CDS.585) or (g.29596.CDS.701 or g.29596.CDS.585)

14. Phosphoglucomutase, EC 5.4.2.2, 5.4.2.5, 5.4.2.8
   D-Glucose 1-phosphate ⇌ D-Glucose 6-phosphate  (cytosol)
   Genes: g.29596.CDS.2132 or (g.29596.CDS.701 or g.29596.CDS.585)

15. alcohol dehydrogenase (ethanol), EC 1.1.1.1, 1.1.1.71
   Ethanol + NAD+ ⇌ Acetaldehyde + H+ + NADH  (cytosol)
   Genes: (g.29596.CDS.4756 or g.29596.CDS.4374 or g.29596.CDS.4641 or g.29596.CDS.5898) or (g.29596.CDS.4756 or g.29596.CDS.4641 or g.29596.CDS.5898 or g.29596.CDS.4374)

16. Aldehyde Dehydrogenase (Acetaldehyde, NAD), EC 1.2.1.3, 1.2.1.5
   Acetaldehyde + H2O + NAD+ → Acetate + 2 H+ + NADH  (cytosol)
   Genes: g.29596.CDS.2168 or g.29596.CDS.4684

17. Acetyl Coenzyme A Synthetase, EC 6.2.1.1
   Acetate + ATP + CoA → Acetyl-CoA + AMP + Diphosphate  (cytosol)
   Genes: g.29596.CDS.2875

18. pyruvate dehydrogenase (dihydrolipoamide) reversible, EC 2.3.1.12
   S-Acetyldihydrolipoamide + CoA ⇌ Acetyl-CoA + dihydrolipoamide  (cytosol)
   Genes: g.29596.CDS.4725

19. pyruvate dehydrogenase (dihydrolipoamide dehydrogenase), EC 1.8.1.4
   dihydrolipoamide + NAD+ → H+ + lipoamide + NADH  (cytosol)
   Genes: g.29596.CDS.1102 or g.29596.CDS.1102 or g.29596.CDS.1971

20. Enolase, EC 4.2.1.11
   D-Glycerate 2-phosphate ⇌ H2O + Phosphoenolpyruvate  (cytosol)
   Genes: 1121482.3.peg.1846

21. Pyruvate Kinase, EC 2.7.1.40
   ADP + H+ + Phosphoenolpyruvate → ATP + Pyruvate  (cytosol)
   Genes: g.29596.CDS.5574

22. phosphoenolpyruvate synthase, EC 2.7.9.2
   ATP + H2O + Pyruvate → AMP + 2 H+ + Phosphoenolpyruvate + phosphate  (cytosol)
   Genes: g.29596.CDS.3222

23. fructose-1-phosphate kinase, EC 2.7.1.56
   ATP + D-Fructose 1-phosphate → ADP + D-Fructose 1,6-bisphosphate + H+  (cytosol)
   Genes: 1121482.3.peg.2050

24. aldose 1-epimerase (glucose), reversible, EC 5.1.3.3
   beta D-glucose ⇌ D-glucose  (cytosol)
   Genes: g.29596.CDS.3743 or g.29596.CDS.878

25. Hexokinase (D-Glucose:ATP), EC 2.7.1.1, 2.7.1.2
   ATP + D-glucose → ADP + D-Glucose 6-phosphate + H+  (cytosol)
   Genes: 1121482.3.peg.3766 or 1121482.3.peg.6025

26. ATPD-glucose 6-phosphotransferase, EC 2.7.1.1
   ATP + beta D-glucose → ADP + beta-D-glucose 6-phosphate + H+  (cytosol)
   Genes: g.29596.CDS.6164 or g.29596.CDS.3234

27. Phosphoenolpyruvate Carboxykinase (GTP), EC 4.1.1.32
   GTP + Oxaloacetate → CO2 + GDP + Phosphoenolpyruvate  (cytosol)
   Genes: g.29596.CDS.2423

28. Phosphofructokinase, EC 2.7.1.11
   ATP + D-Tagatose 6-phosphate → ADP + H+ + D-Tagatose 1,6-biphosphate  (cytosol)
   Genes: (g.29596.CDS.2614 and g.29596.CDS.2614) or g.29596.CDS.984 or g.29596.CDS.3294 or g.29596.CDS.520

29. Phosphoglycerate Mutase, EC 5.4.2.1, 5.4.2.11, 5.4.2.12
   D-Glycerate 2-phosphate ⇌ 3-Phospho-D-glycerate  (cytosol)
   Genes: 1121482.3.peg.173 or 1121482.3.peg.1848

30. D-Glyceraldehyde:NAD+ Oxidoreductase Ec:1.2.1.3
   D-Glyceraldehyde + H2O + NAD+ ⇌ D-glycerate + 2 H+ + NADH  (cytosol)
   Genes: g.29596.CDS.2168 or g.29596.CDS.4684

Subsystem: Glycolysis/gluconeogenesis